# Naphthalene degradation - Rhodobacterales bacterium HKCCA1288
KEGG pathway rbx00626
Organism: Rhodobacterales bacterium HKCCA1288 (Prokaryotes > Bacteria > Alphaproteobacteria > unclassified Rhodobacterales)
Derived from the reference map by orthology, which does not show that the pathway is active here.
Class: Metabolism > Xenobiotics biodegradation and metabolism

## Reactions
* 1-Hydroxymethylnaphthalene => 1-Naphthaldehyde. 1-Hydroxymethylnaphthalene + NAD+ <=> 1-Naphthaldehyde + NADH + H+ (R06917, EC 1.1.1.1). Catalysed by S-(hydroxymethyl)glutathione dehydrogenase / alcohol dehydrogenase: I3V23_03905.
* (2-Naphthyl)methanol => 2-Naphthaldehyde. (2-Naphthyl)methanol + NAD+ <=> 2-Naphthaldehyde + NADH + H+ (R06927, EC 1.1.1.1). Catalysed by S-(hydroxymethyl)glutathione dehydrogenase / alcohol dehydrogenase: I3V23_03905.
